A KEGG organism pathway
Organism: Neochlamydia sp. S13 (Prokaryotes > Bacteria > Chlamydiota > Neochlamydia)
Derived from the reference map by orthology, which does not show that the pathway is active here.

## Reactions
Enzyme N6-(dihydrolipoyl)lysine => Enzyme N6-(lipoyl)lysine. Enzyme N6-(dihydrolipoyl)lysine + NAD+ <=> Enzyme N6-(lipoyl)lysine + NADH + H+ (R07618, EC 1.8.1.4). Catalysed by dihydrolipoyl dehydrogenase: NCS13_1_0933.
Propanoate <=> Propanoyl phosphate. ATP + Propanoate <=> ADP + Propanoyl phosphate (R01353, EC 2.7.2.1). Catalysed by acetate kinase: NCS13_1_0214.
Acetyl-CoA => Malonyl-CoA. ATP + Acetyl-CoA + HCO3- <=> ADP + Orthophosphate + Malonyl-CoA (R00742, EC 6.4.1.2). Catalysed by acetyl-CoA carboxylase, biotin carboxylase subunit: NCS13_2_0119; acetyl-CoA carboxylase carboxyl transferase subunit alpha: NCS13_1_0738; acetyl-CoA carboxylase carboxyl transferase subunit beta: NCS13_1_1491; acetyl-CoA carboxylase biotin carboxyl carrier protein: NCS13_2_0120.

## Other genes on the map
NCS13_1_0925: acetyl-coenzyme

The pathway described above: Propanoate metabolism - Neochlamydia sp. S13
KEGG pathway ney00640
Class: Metabolism > Carbohydrate metabolism
